# Flagellar assembly - Sphaerobacter thermophilus
KEGG pathway sti02040
Organism: Sphaerobacter thermophilus (Prokaryotes > Bacteria > Thermomicrobiota > Sphaerobacter)
Projected from a reference pathway through KEGG orthologs, so not all of it need apply to this organism.
Class: Cellular Processes > Cell motility

Genes:
* Sthe_0551: flagellar hook-basal body complex subunit FliE [K02408]
* Sthe_0550: flagellar M-ring protein FliF [K02409]
* Sthe_0549: flagellar motor switch protein FliG [K02410]
* Sthe_0548: flagellar assembly protein FliH [K02411]
* Sthe_0547: ATPase, FliI/YscN family [K02412; EC 7.4.2.8]
* Sthe_0546: flagellar export protein FliJ [K02413]
* Sthe_0581: flagellar basal body-associated protein FliL [K02415]
* Sthe_0582: flagellar motor switch protein FliM [K02416]
* Sthe_0583: flagellar motor switch protein FliN [K02417]
* Sthe_0584: flagellar biosynthesis protein FliO [K02418]
* Sthe_0577: flagellar biosynthetic protein FliP [K02419]
* Sthe_0576: flagellar biosynthetic protein FliQ [K02420]
* Sthe_0575: flagellar biosynthetic protein FliR [K02421]
* Sthe_0573: flagellar biosynthesis protein FlhA [K02400]
* Sthe_0574: flagellar biosynthetic protein FlhB [K02401]
* Sthe_0544: flagellar basal-body rod protein FlgB [K02387]
* Sthe_0552: flagellar basal-body rod protein FlgC [K02388]
* Sthe_0542: flagellar hook capping protein [K02389]
* Sthe_0541: protein of unknown function DUF1078 domain protein [K02390]
* Sthe_0566: protein of unknown function DUF1078 domain protein [K02391]
* Sthe_0565: protein of unknown function DUF1078 domain protein [K02392]
* Sthe_0562: flagellar hook-associated protein FlgK [K02396]
* Sthe_0561: flagellar hook-associated protein 3 [K02397]
* Sthe_0558: flagellin domain protein [K02406]
* Sthe_0556: flagellar hook-associated 2 domain protein [K02407]
* Sthe_0555: flagellar protein FliS [K02422]
* Sthe_0554: hypothetical protein [K02423]
* Sthe_0579: MotA/TolQ/ExbB proton channel [K02556]
* Sthe_0580: OmpA/MotB domain protein [K02557]
* Sthe_0564: anti-sigma-28 factor, FlgM [K02398]
* Sthe_0729: RNA polymerase, sigma 70 subunit, RpoD subfamily [K03086]
* Sthe_1210: RNA polymerase, sigma 70 subunit, RpoD subfamily [K03086]
* Sthe_1849: RNA polymerase, sigma 70 subunit, RpoD subfamily [K03086]
* Sthe_3130: RNA polymerase, sigma 70 subunit, RpoD subfamily [K03086]
* Sthe_1845: RNA polymerase, sigma 54 subunit, RpoN [K03092]
* Sthe_0569: RNA polymerase, sigma 28 subunit, FliA/WhiG [K02405]
